Ubiquinone biosynthesis in Brachionus calyciflorus

Class: Cofactor biosynthesis. Proteins placed by automatic annotation (unreviewed entries).

Member: 2-methoxy-6-polyprenyl-1,4-benzoquinol methylase (EC 2.1.1.201). Genes: OXX778_LOCUS17029 (A0A814HS03)
  a 2-methoxy-6-(all-trans-polyprenyl)benzene-1,4-diol + S-adenosyl-L-methionine = a 5-methoxy-2-methyl-3-(all-trans-polyprenyl)benzene-1,4-diol + S-adenosyl-L-homocysteine + H(+) [RHEA:28286]
Member: 3-demethylubiquinol 3-O-methyltransferase (EC 2.1.1.64); polyprenyldihydroxybenzoate methyltransferase (EC 2.1.1.114). Genes: OXX778_LOCUS6315 (A0A813SPF3)
  a 3-demethylubiquinol + S-adenosyl-L-methionine = a ubiquinol + S-adenosyl-L-homocysteine + H(+) [RHEA:44380]
  a 3-demethylubiquinone + S-adenosyl-L-methionine = a ubiquinone + S-adenosyl-L-homocysteine [RHEA:81215]
  a 3,4-dihydroxy-5-(all-trans-polyprenyl)benzoate + S-adenosyl-L-methionine = a 4-hydroxy-3-methoxy-5-(all-trans-polyprenyl)benzoate + S-adenosyl-L-homocysteine + H(+) [RHEA:44452]
Member: 4-hydroxybenzoate polyprenyltransferase (EC 2.5.1.39). Genes: OXX778_LOCUS6951 (A0A813T919)
  an all-trans-polyprenyl diphosphate + 4-hydroxybenzoate = a 4-hydroxy-3-(all-trans-polyprenyl)benzoate + diphosphate [RHEA:44504]
Member: 3-demethoxyubiquinol 3-hydroxylase (EC 1.14.99.60). Genes: OXX778_LOCUS17153 (A0A814HWU6)
  a 5-methoxy-2-methyl-3-(all-trans-polyprenyl)benzene-1,4-diol + AH2 + O2 = a 3-demethylubiquinol + A + H2O [RHEA:50908]
Member: 4-hydroxy-3-methoxy-5-polyprenylbenzoate decarboxylase (EC 4.1.1.130). Genes: OXX778_LOCUS5475 (A0A813RAG5)
  a 4-hydroxy-3-methoxy-5-(all-trans-polyprenyl)benzoate + H(+) = a 2-methoxy-6-(all-trans-polyprenyl)phenol + CO2 [RHEA:81179]
Member: 2-methoxy-6-polyprenylphenol 4-hydroxylase (EC 1.14.15.46); 4-hydroxy-3-polyprenylbenzoate 5-hydroxylase (EC 1.14.15.45). Genes: OXX778_LOCUS3127 (A0A813NMN6)
  a 2-methoxy-6-(all-trans-polyprenyl)phenol + 2 reduced [2Fe-2S]-[ferredoxin] + O2 + 2 H(+) = a 2-methoxy-6-(all-trans-polyprenyl)benzene-1,4-diol + 2 oxidized [2Fe-2S]-[ferredoxin] + H2O [RHEA:81183]
  a 4-hydroxy-3-(all-trans-polyprenyl)benzoate + 2 reduced [2Fe-2S]-[ferredoxin] + O2 + 2 H(+) = a 3,4-dihydroxy-5-(all-trans-polyprenyl)benzoate + 2 oxidized [2Fe-2S]-[ferredoxin] + H2O [RHEA:81195]
Other members. Genes: OXX778_LOCUS212 (A0A813LVT8)
